A KEGG organism pathway
Organism: Novosphingobium aromaticivorans (Prokaryotes > Bacteria > Alphaproteobacteria > Novosphingobium)
Projected from a reference pathway through KEGG orthologs, so not all of it need apply to this organism.

Interactions and regulation (reference wiring, genes placed by orthology):
- Key: -> activation, -| inhibition, => induced expression, =| repressed expression, --- binding, -+- dissociation, ..> indirect effect, -/- lost interaction, ... state change.
- Saro_3592 [mcp]/Saro_2821 [mcp] -> Saro_3593 [cheW]

Genes:
- Saro_3592: methyl-accepting chemotaxis sensory transducer [K03406]
- Saro_2821: methyl-accepting chemotaxis sensory transducer [K03406]
- Saro_3593: CheW protein [K03408]

The pathway described above: Bacterial chemotaxis - Novosphingobium aromaticivorans
KEGG pathway nar02030
Class: Cellular Processes > Cell motility
